ecModel (Yeast-Species-GEMs, ec_Lachancea_fermentati_GEM): Sesquiterpenoid and triterpenoid biosynthesis
Organism: Lachancea fermentati
3 reactions and 2 genes.

1. squalene epoxidase (NAD) (r_1010), EC 1.14.14.17
   H+ + NADH + oxygen + squalene => (S)-2,3-epoxysqualene + H2O + NAD  (endoplasmic reticulum)
   Genes: ERG1 [A0A1G4M7C7_LACFM]

2. squalene epoxidase (NADP) (r_1011), EC 1.14.14.17
   H+ + NADPH + oxygen + squalene => (S)-2,3-epoxysqualene + H2O + NADP(+)  (endoplasmic reticulum)
   Genes: ERG1 [A0A1G4M7C7_LACFM]

3. squalene synthase (r_1012), EC 2.5.1.21
   2 farnesyl diphosphate + H+ + NADPH => 2 diphosphate + NADP(+) + squalene  (cytoplasm)
   Genes: ERG9 [A0A1G4MH81_LACFM]